Organism: Trichloromonas acetexigens. Proteins placed by automatic annotation (unreviewed entries).

Sub-pathway: spermidine from putrescine
Step 1 of 1: spermidine synthase (EC 2.5.1.16). Genes: speE (FL622_11400, A0A550JAF7), speE (FL622_07660, A0A550JGX6)
  S-adenosyl 3-(methylsulfanyl)propylamine + putrescine = S-methyl-5'-thioadenosine + spermidine + H(+) [RHEA:12721]

Pathway: spermidine biosynthesis (amine and polyamine biosynthesis) in Trichloromonas acetexigens.
